Pathway: Vancomycin resistance - Lentisphaerota bacterium zth2
KEGG pathway lbv01502
Organism: Lentisphaerota bacterium zth2 (Prokaryotes > Bacteria > Lentisphaerota > unclassified Lentisphaerota)
Projected from a reference pathway through KEGG orthologs, so not all of it need apply to this organism.
Only part of this genome's gene assignments is listed here.
Class: Human Diseases > Drug resistance: antimicrobial

Genes
mraY (JYG24_03440): phospho-N-acetylmuramoyl-pentapeptide-transferase [K01000; EC 2.7.8.13]
alr (JYG24_09730): alanine racemase [K01775; EC 5.1.1.1]
murF (JYG24_01035): UDP-N-acetylmuramoyl-tripeptide--D-alanyl-D-alanine ligase [K01929; EC 6.3.2.10]
murG (JYG24_06150): UDP-N-acetylglucosamine--N-acetylmuramyl-(pentapeptide) pyrophosphoryl-undecaprenol N-acetylglucosamine transferase [K02563; EC 2.4.1.227]
